Solute transport > carrier-mediated transport > MFS superfamily > DHA-1 family
Zoysia japonica ssp. nagirizaki, MapMan bin assignment (PLAZA 5.0)

Identifier: 24.2.2.2
Parent bin: Solute transport > carrier-mediated transport > MFS superfamily
Child terms with annotated genes: Solute transport > carrier-mediated transport > MFS superfamily > DHA-1 family > metal chelator transporter (ZIF/TOM) (3); Solute transport > carrier-mediated transport > MFS superfamily > DHA-1 family > metal chelator transporter (TCR) (5); Solute transport > carrier-mediated transport > MFS superfamily > DHA-1 family > phosphate transporter (PHT5) (5)

Solute transport > carrier-mediated transport > MFS superfamily > DHA-1 family > metal chelator transporter (ZIF/TOM) (3):
- Zjn_sc00026.1.g02230.1.am.mkhc
- Zjn_sc00026.1.g02750.1.sm.mkhc
- Zjn_sc00167.1.g00430.1.sm.mkhc

Solute transport > carrier-mediated transport > MFS superfamily > DHA-1 family > metal chelator transporter (TCR) (5):
- Zjn_sc00007.1.g09750.1.sm.mkhc
- Zjn_sc00028.1.g02460.1.sm.mkhc
- Zjn_sc00053.1.g01190.1.am.mk
- Zjn_sc00102.1.g00760.1.am.mk
- Zjn_sc00102.1.g00770.1.sm.mk

Solute transport > carrier-mediated transport > MFS superfamily > DHA-1 family > phosphate transporter (PHT5) (5):
Zjn_sc00141.1.g00270.1.sm.mkhc, Zjn_sc00007.1.g09170.1.sm.mk, Zjn_sc00023.1.g00760.1.am.mkhc, Zjn_sc00022.1.g05540.1.sm.mk, Zjn_sc00067.1.g02000.1.sm.mkhc
